Target: Havcr2
Organism: Mus musculus (translated from human by orthology)
Evidence: text mining, prediction, high-throughput screens or automatic expansion of pathway diagrams; not curated as such by hand
Identifier: Q8VIM0
Protein name: Hepatitis A virus cellular receptor 2 homolog

Text-mined or predicted regulation:
- Src (Proto-oncogene tyrosine-protein kinase Src) acts on Havcr2 [REACH; PMID 32986360]
- Jun (Transcription factor Jun) induces transcription of Havcr2 [ExTRI; PMID 21621846]
- Tbx21 (T-box transcription factor TBX21) induces transcription of Havcr2 [ExTRI; PMID 20049876]
- Transcription factors without a cited paper, each regulates transcription of Havcr2: Ctcf, E2f1, Esr1, Tal1 [PAZAR, DoRothEA confidence D]; Ep300, Max, Nfkb1 [ENCODE-distal]
- Phosphorylation at Tyr263 by Itk [REACH, Sparser; PMID 32986360]; Src [REACH; PMID 32986360]